Organism: Donghicola tyrosinivorans. Proteins placed by automatic annotation (unreviewed entries).

Sub-pathway: betaine aldehyde from choline (cytochrome c reductase route)
Step 1 of 1: choline dehydrogenase (EC 1.1.99.1). Genes: CLV74_10159 (A0A2T0X4R7)
  choline + A = betaine aldehyde + AH2 [RHEA:17433]

Not placed at a step:
Other members. Genes: betI (CLV74_10157, A0A2T0X4S2)

Pathway: betaine biosynthesis via choline pathway (amine and polyamine biosynthesis) in Donghicola tyrosinivorans.
